Acetoin degradation in Saccharolobus islandicus REY15A

Class: Ketone degradation. Proteins placed by automatic annotation (unreviewed entries).

Other members. Genes: SiRe_1967 (F0NBW9)
